Organism: Homo sapiens
Evidence: text mining, prediction, high-throughput screens or automatic expansion of pathway diagrams; not curated as such by hand

Text-mined or predicted regulation:
1. Transcription factors without a cited paper, each regulates transcription of [this gene product]: CDX2, CUX1, CXXC4, FOXK2, FOXM1, HOXA9, HOXB13, MEIS1, NCOA1, NR5A2, PCGF2, PDX1, POU4F2, SNAPC4, TCF7L2, TFAP2A, ZNF217 [ReMap, DoRothEA confidence D]; CEBPA, CTCF, E2F1, E2F4, ETS1, GATA3, SPI1, STAT1, TAL1, TFAP2C [PAZAR, DoRothEA confidence D]; FOXA1 [PAZAR, ReMap, DoRothEA confidence B]; GATA2 [JASPAR, ReMap, DoRothEA confidence C]; GATA6 [HOCOMOCO, JASPAR, ReMap, DoRothEA confidence C]; HNF4A [ARACNe-GTEx, PAZAR, DoRothEA confidence D]; NRF1 [HOCOMOCO, ReMap, DoRothEA confidence C]

Target: PKIB
Identifier: Q9C010
Protein name: cAMP-dependent protein kinase inhibitor beta